Organism: Zostera marina
Source: PlantRegMap
Method: promoter scan with the factor's binding motif, no further support

Genes with the motif in their promoter (620):
Zosma85g01220, Zosma15g01490, Zosma289g00300, Zosma37g00550, Zosma83g00590, Zosma270g00020, Zosma21g00110, Zosma99g00820, Zosma154g00490, Zosma26g01040, Zosma427g00160, Zosma80g00490, Zosma33g00970, Zosma15g01050, Zosma55g00020, Zosma2g00550, Zosma54g00640, Zosma25g00310, Zosma2g03150, Zosma97g00820, Zosma103g00770, Zosma5g01420, Zosma425g00200, Zosma33g00550, Zosma144g00300,
Zosma32g00140, Zosma5g00770, Zosma180g00060, Zosma22g00920, Zosma58g00490, Zosma44g01090, Zosma13g01290, Zosma26g00360, Zosma33g00460, Zosma160g00270, Zosma48g00340, Zosma121g00630, Zosma1g03870, Zosma8g00670, Zosma317g00340, Zosma79g00190, Zosma70g00690, Zosma338g00020, Zosma87g00690, Zosma52g00970, Zosma14g01400, Zosma76g00640, Zosma95g00030, Zosma8g00490, Zosma71g00090,
Zosma400g00040, Zosma4g02160, Zosma216g00050, Zosma19g01470, Zosma374g00040, Zosma367g00110, Zosma75g00700, Zosma8g01140, Zosma177g00050, Zosma8g00360, Zosma53g00790, Zosma135g00280, Zosma288g00110, Zosma8g01500, Zosma69g01020, Zosma123g00050, Zosma135g00550, Zosma24g00910, Zosma38g00720, Zosma158g00120, Zosma17g00790, Zosma172g00430, Zosma106g00190, Zosma26g01460, Zosma31g01110,
Zosma52g01020, Zosma15g01540, Zosma17g01120, Zosma162g00710, Zosma1249g00030, Zosma193g00190, Zosma113g00180, Zosma139g00210, Zosma148g00190, Zosma164g00290, Zosma35g00650, Zosma374g00030, Zosma290g00060, Zosma11g00900, Zosma2g00490, Zosma49g00620, Zosma68g00660, Zosma313g00290, Zosma41g01400, Zosma156g00270, Zosma162g00150, Zosma250g00060, Zosma161g00070, Zosma70g00490, Zosma61g00050,
Zosma29g01550, Zosma3g01480, Zosma41g00960, Zosma43g00300, Zosma20g00410, Zosma75g00470, Zosma47g00020, Zosma98g00170, Zosma144g00100, Zosma5g01820, Zosma32g00250, Zosma84g00490, Zosma234g00270, Zosma288g00080, Zosma16g01270, Zosma57g00300, Zosma84g00410, Zosma11g00360, Zosma30g00530, Zosma330g00180, Zosma49g01090, Zosma323g00130, Zosma35g00640, Zosma42g01300, Zosma46g00410,
Zosma101g00510, Zosma251g00120, Zosma86g00320, Zosma23g01240, Zosma128g00100, Zosma63g00200, Zosma7g01350, Zosma160g00310, Zosma103g00780, Zosma60g00330, Zosma1g01840, Zosma373g00070, Zosma146g00110, Zosma189g00130, Zosma81g01060, Zosma222g00040, Zosma156g00260, Zosma486g00140, Zosma62g00030, Zosma277g00190, Zosma135g00330, Zosma194g00250, Zosma117g00370, Zosma467g00200, Zosma152g00200,
Zosma97g00120, Zosma200g00130, Zosma27g00900, Zosma160g00170, Zosma12g00140, Zosma10g00440, Zosma318g00110, Zosma202g00550, Zosma33g00230, Zosma52g00870, Zosma112g00080, Zosma44g00680, Zosma72g00080, Zosma176g00310, Zosma203g00270, Zosma427g00150, Zosma4g01510, Zosma16g00160, Zosma59g00610, Zosma259g00160, Zosma211g00150, Zosma94g00040, Zosma282g00050, Zosma345g00030, Zosma109g00070,
Zosma34g00360, Zosma289g00310, Zosma55g00140, Zosma146g00280, Zosma44g01420, Zosma445g00030, Zosma203g00070, Zosma283g00180, Zosma81g01090, Zosma22g01110, Zosma259g00170, Zosma164g00200, Zosma56g01570, Zosma225g00200, Zosma108g00020, Zosma89g01110, Zosma25g00900, Zosma7g00670, Zosma1g02120, Zosma97g00030, Zosma323g00040, Zosma107g00430, Zosma81g01080, Zosma31g00395, Zosma283g00220,
Zosma317g00070, Zosma446g00090, Zosma9g00160, Zosma42g01070, Zosma487g00100, Zosma80g00350, Zosma50g00260, Zosma44g00350, Zosma29g01200, Zosma78g00520, Zosma13g00600, Zosma2g01790, Zosma32g00260, Zosma221g00280, Zosma48g00640, Zosma42g01030, Zosma122g00420, Zosma48g00780, Zosma84g00460, Zosma112g00260, Zosma174g00290, Zosma12g00900, Zosma122g00170, Zosma366g00160, Zosma13g01130,
Zosma58g00730, Zosma89g00010, Zosma307g00180, Zosma109g00500, Zosma180g00190, Zosma69g00070, Zosma97g00220, Zosma278g00190, Zosma373g00080, Zosma77g00140, Zosma174g00020, Zosma49g00990, Zosma277g00130, Zosma27g00630, Zosma81g00960, Zosma2g02270, Zosma214g00440, Zosma54g00400, Zosma81g00110, Zosma9g01370, Zosma784g00010, Zosma248g00130, Zosma38g00240, Zosma408g00090, Zosma24g01440,
Zosma15g01530, Zosma78g00010, Zosma400g00070, Zosma137g00160, Zosma167g00170, Zosma92g00390, Zosma76g00280, Zosma224g00390, Zosma252g00240, Zosma74g00810, Zosma173g00130, Zosma101g00820, Zosma116g00700, Zosma54g00410, Zosma123g00020, Zosma249g00130, Zosma56g01580, Zosma246g00240, Zosma196g00110, Zosma99g00650, Zosma2g00610, Zosma122g00210, Zosma345g00040, Zosma125g00260, Zosma267g00290,
Zosma34g00890, Zosma14g00600, Zosma170g00220, Zosma93g00920, Zosma93g00910, Zosma202g00340, Zosma97g00750, Zosma64g00340, Zosma1528g00010, Zosma19g00210, Zosma45g00340, Zosma35g00470, Zosma111g00170, Zosma91g00090, Zosma56g01350, Zosma214g00240, Zosma474g00030, Zosma192g00510, Zosma52g00430, Zosma4328g00010, Zosma222g00050, Zosma182g00280, Zosma49g00340, Zosma1g01250, Zosma106g00180,
Zosma40g00160, Zosma129g00220, Zosma82g00070, Zosma62g00040, Zosma10g00700, Zosma241g00330, Zosma17g00140, Zosma66g00620, Zosma82g00690, Zosma122g00230, Zosma202g00130, Zosma56g01020, Zosma81g00630, Zosma54g00120, Zosma43g00140, Zosma17g00210, Zosma17g00030, Zosma4g00390, Zosma23g00830, Zosma208g00300, Zosma226g00010, Zosma3g00270, Zosma63g00300, Zosma144g00360, Zosma114g00990,
Zosma25g00360, Zosma197g00100, Zosma29g01160, Zosma63g00190, Zosma241g00390, Zosma119g00010, Zosma179g00180, Zosma104g00190, Zosma183g00380, Zosma26g00750, Zosma314g00090, Zosma215g00300, Zosma44g01630, Zosma5g00750, Zosma35g00710, Zosma391g00060, Zosma89g00590, Zosma262g00010, Zosma6g00670, Zosma265g00030, Zosma78g00580, Zosma98g00270, Zosma96g00050, Zosma196g00470, Zosma25g01200,
Zosma43g00760, Zosma55g00810, Zosma50g00600, Zosma46g00400, Zosma64g00910, Zosma361g00090, Zosma80g00220, Zosma69g00100, Zosma22g00270, Zosma15g01480, Zosma18g00270, Zosma310g00150, Zosma43g00750, Zosma189g00380, Zosma1024g00010, Zosma228g00040, Zosma11g00200, Zosma26g01280, Zosma75g00080, Zosma19g01350, Zosma278g00210, Zosma137g00240, Zosma1g00120, Zosma2g02260, Zosma16g01110,
Zosma313g00160, Zosma125g00290, Zosma146g00100, Zosma30g00880, Zosma1g02690, Zosma75g00050, Zosma33g00540, Zosma390g00060, Zosma83g00230, Zosma53g00280, Zosma25g00090, Zosma249g00140, Zosma235g00210, Zosma445g00020, Zosma10g00640, Zosma68g00340, Zosma81g01040, Zosma5g02720, Zosma5g01810, Zosma150g00190, Zosma154g00340, Zosma26g01050, Zosma91g00540, Zosma82g00950, Zosma9g00170,
Zosma146g00070, Zosma99g00660, Zosma5g00100, Zosma83g00260, Zosma101g00240, Zosma82g00060, Zosma495g00070, Zosma54g00420, Zosma307g00190, Zosma29g01530, Zosma32g00560, Zosma438g00030, Zosma289g00400, Zosma173g00090, Zosma69g00030, Zosma209g00190, Zosma32g00840, Zosma101g00010, Zosma111g00180, Zosma114g00250, Zosma171g00560, Zosma58g00720, Zosma105g00590, Zosma49g00610, Zosma20g00730,
Zosma72g00750, Zosma209g00310, Zosma338g00100, Zosma26g00160, Zosma175g00400, Zosma150g00330, Zosma209g00060, Zosma164g00210, Zosma26g01450, Zosma17g01110, Zosma332g00010, Zosma164g00220, Zosma97g00480, Zosma88g00740, Zosma85g00890, Zosma200g00120, Zosma24g00260, Zosma34g01320, Zosma312g00020, Zosma135g00270, Zosma76g00140, Zosma1g03570, Zosma89g00060, Zosma240g00160, Zosma126g00070,
Zosma202g00500, Zosma189g00390, Zosma37g01350, Zosma24g01170, Zosma47g00320, Zosma258g00240, Zosma1g01850, Zosma57g00480, Zosma32g00730, Zosma135g00110, Zosma56g00050, Zosma93g00050, Zosma94g00470, Zosma99g00110, Zosma251g00110, Zosma175g00320, Zosma25g01390, Zosma1g00400, Zosma303g00070, Zosma65g00150, Zosma212g00030, Zosma33g00180, Zosma182g00050, Zosma118g00120, Zosma2g01970,
Zosma187g00080, Zosma56g01230, Zosma283g00100, Zosma18g00940, Zosma111g00100, Zosma3g02000, Zosma265g00100, Zosma101g00040, Zosma239g00230, Zosma81g00940, Zosma127g00050, Zosma88g00110, Zosma258g00130, Zosma31g01090, Zosma148g00200, Zosma59g00620, Zosma137g00310, Zosma400g00020, Zosma249g00150, Zosma14g01040, Zosma32g00150, Zosma43g00290, Zosma85g01230, Zosma22g00900, Zosma283g00110,
Zosma164g00340, Zosma287g00240, Zosma2g03340, Zosma78g00110, Zosma37g01360, Zosma37g00540, Zosma74g00820, Zosma94g00460, Zosma178g00550, Zosma281g00170, Zosma5g01700, Zosma20g00740, Zosma218g00070, Zosma208g00370, Zosma50g00920, Zosma21g00870, Zosma36g00140, Zosma15g01120, Zosma1g03340, Zosma241g00400, Zosma225g00250, Zosma118g00290, Zosma1g03280, Zosma173g00100, Zosma25g00260,
Zosma16g01000, Zosma81g00600, Zosma88g00440, Zosma22g00540, Zosma114g00830, Zosma137g00500, Zosma11g00070, Zosma31g00980, Zosma31g00400, Zosma6g00080, Zosma24g00920, Zosma114g00210, Zosma1g00240, Zosma16g00930, Zosma99g00070, Zosma84g00470, Zosma93g00980, Zosma35g00700, Zosma33g00530, Zosma69g00080, Zosma338g00010, Zosma174g00400, Zosma154g00210, Zosma25g00890, Zosma42g00810,
Zosma109g00060, Zosma165g00110, Zosma3g00160, Zosma20g01040, Zosma75g00510, Zosma215g00120, Zosma184g00220, Zosma853g00010, Zosma189g00570, Zosma81g00930, Zosma228g00030, Zosma54g00720, Zosma156g00220, Zosma376g00070, Zosma116g00570, Zosma268g00040, Zosma57g00500, Zosma81g00400, Zosma55g00380, Zosma118g00440, Zosma1g03890, Zosma392g00010, Zosma85g00510, Zosma8g00680, Zosma47g00050,
Zosma109g00080, Zosma162g00030, Zosma74g00790, Zosma38g00210, Zosma542g00010, Zosma13g01240, Zosma231g00130, Zosma224g00120, Zosma13g00060, Zosma136g00250, Zosma86g00280, Zosma221g00190, Zosma128g00110, Zosma35g00140, Zosma42g00820, Zosma184g00190, Zosma117g00660, Zosma217g00240, Zosma60g00380, Zosma99g00830, Zosma222g00100, Zosma386g00020, Zosma49g00980, Zosma255g00050, Zosma52g01350,
Zosma49g00450, Zosma13167g00010, Zosma81g00190, Zosma13g00970, Zosma5g00760, Zosma18g01310, Zosma28g00020, Zosma170g00250, Zosma15g01350, Zosma30g01200, Zosma221g00220, Zosma5g02730, Zosma5g01710, Zosma142g00260, Zosma221g00230, Zosma11g00430, Zosma25g00950, Zosma98g00520, Zosma12g00890, Zosma123g00550

Regulon: Zosma174g00400 targets
